Phosphatidylglycerol biosynthesis in Zosterops hypoxanthus

Class: Phospholipid metabolism. Proteins placed by automatic annotation (unreviewed entries).

Sub-pathway: phosphatidylglycerol from CDP-diacylglycerol
Step 1 of 2: CDP-diacylglycerol--glycerol-3-phosphate 1-phosphatidyltransferase (EC 2.7.8.5). Genes: Pgs1 (ZOSHYP_R00863, A0A7L2KL62)
  a CDP-1,2-diacyl-sn-glycerol + sn-glycerol 3-phosphate = a 1,2-diacyl-sn-glycero-3-phospho-(1'-sn-glycero-3'-phosphate) + CMP + H(+) [RHEA:12593]
